(S)-allantoin degradation in Agrobacterium tumefaciens

Class: Nitrogen metabolism. Proteins placed by automatic annotation (unreviewed entries).

Member: ureidoglycolate lyase (EC 4.3.2.3). Genes: allA (RU07_09565, A0A0D0KZJ8)
  (S)-ureidoglycolate = urea + glyoxylate [RHEA:11304]
